Pyrimidine salvage in Halococcoides cellulosivorans HArcel1T

Genome GCF_003058365.1 (Euryarchaeota); 4 of 11 orthologous groups present.

- SsnA, Cytosine deaminase (COG0402; EC 3.5.4.1): HARCEL1_RS02485 (WP_108381026.1, 339 aa), HARCEL1_RS02565 (WP_108381041.1, 429 aa)
  cytosine + H2O + H(+) = uracil + NH4(+)
- NrdB, Ribonucleotide reductase beta subunit (COG0208; EC 1.17.4.1): HARCEL1_RS09745 (WP_108382936.1, 330 aa)
  a 2'-deoxyribonucleoside 5'-diphosphate + [thioredoxin]-disulfide + H2O = a ribonucleoside 5'-diphosphate + [thioredoxin]-dithiol
- NrdA, Ribonucleotide reductase alpha subunit (COG0209; EC 1.17.4.1): HARCEL1_RS03835 (WP_108381273.1, 1016 aa), HARCEL1_RS09750 (WP_108382939.1, 847 aa)
  a 2'-deoxyribonucleoside 5'-diphosphate + [thioredoxin]-disulfide + H2O = a ribonucleoside 5'-diphosphate + [thioredoxin]-dithiol
- Udp, Uridine phosphorylase (COG2820; EC 2.4.2.3): HARCEL1_RS04675 (WP_108381418.1, 243 aa)
  uridine + phosphate = alpha-D-ribose 1-phosphate + uracil
Not found in this genome: Cdd (COG0295), Upp (COG0035), PyrR (COG2065), Udk (COG0572), DeoA (COG0213), Tdk (COG1435), URH1 (COG1957)
